Organism: Mus musculus (translated from human by orthology)
Evidence: text mining, prediction, high-throughput screens or automatic expansion of pathway diagrams; not curated as such by hand

Text-mined or predicted regulation:
- Transcription factors without a cited paper, each regulates transcription of [this gene product]: Bmal1, Erg, Foxo1, Gabpa, Hif1a, Prox1, Runx2, Sox10, Tp73 [ReMap, DoRothEA confidence D]; Cebpa, E2f1, Egr1, Epas1, Esr1, Foxa1, Gata2, Gata3, Hnf4a, Mitf, Prdm14, Runx1, Sox2, Stat1, Tal1, Tfap2c [PAZAR, DoRothEA confidence D]; Ctcf [ENCODE-proximal, HOCOMOCO, PAZAR, DoRothEA confidence C]; Tp53 [PAZAR, ReMap, DoRothEA confidence B]

Target: Sugct
Identifier: Q7TNE1
Protein name: Succinyl-CoA:glutarate CoA-transferase